Protein glycosylation in Gouania willdenowi

Class: Protein modification. Proteins placed by automatic annotation (unreviewed entries).

Member: alpha-1,3-mannosyl-glycoprotein 2-beta-N-acetylglucosaminyltransferase (EC 2.4.1.101). Genes: mgat1b (A0A8C5DKZ7), mgat1a (A0A8C5G214)
  N(4)-(alpha-D-Man-(1->3)-[alpha-D-Man-(1->3)-[alpha-D-Man-(1->6)]-alpha-D-Man-(1->6)]-beta-D-Man-(1->4)-beta-D-GlcNAc-(1->4)-beta-D-GlcNAc)-L-asparaginyl-[protein] (N-glucan mannose isomer 5A1,2) + UDP-N-acetyl-alpha-D-glucosamine = N(4)-{beta-D-GlcNAc-(1->2)-alpha-D-Man-(1->3)-[alpha-D-Man-(1->3)-[alpha-D-Man-(1->6)]-alpha-D-Man-(1->6)]-beta-D-Man-(1->4)-beta-D-GlcNAc-(1->4)-beta-D-GlcNAc}-L-asparaginyl-[protein] + UDP + H(+) [RHEA:11456]
Member: glycoprotein 6-alpha-L-fucosyltransferase (EC 2.4.1.68). Genes: fut8b (A0A8C5HLR1)
  N(4)-{beta-D-GlcNAc-(1->2)-alpha-D-Man-(1->3)-[beta-D-GlcNAc-(1->2)-alpha-D-Man-(1->6)]-beta-D-Man-(1->4)-beta-D-GlcNAc-(1->4)-beta-D-GlcNAc}-L-asparaginyl-[protein] + GDP-beta-L-fucose = an N(4)-{beta-D-GlcNAc-(1->2)-alpha-D-Man-(1->3)-[beta-D-GlcNAc-(1->2)-alpha-D-Man-(1->6)]-beta-D-Man-(1->4)-beta-D-GlcNAc-(1->4)-[alpha-L-Fuc-(1->6)]-beta-D-GlcNAc}-L-asparaginyl-[protein] + GDP + H(+) [RHEA:12985]
Member: UDP-N-acetylglucosamine--dolichyl-phosphate N-acetylglucosaminephosphotransferase (EC 2.7.8.15). Genes: dpagt1 (A0A8C5EKR6)
  a di-trans,poly-cis-dolichyl phosphate + UDP-N-acetyl-alpha-D-glucosamine = an N-acetyl-alpha-D-glucosaminyl-diphospho-di-trans,poly-cis-dolichol + UMP [RHEA:13289]
Member: dolichyldiphosphatase (EC 3.6.1.43). Genes: dolpp1 (A0A8C5E939)
  a di-trans,poly-cis-dolichyl diphosphate + H2O = a di-trans,poly-cis-dolichyl phosphate + phosphate + H(+) [RHEA:14385]
Member: xylosylprotein 4-beta-galactosyltransferase (EC 2.4.1.133). Genes: b4galt7 (A0A8C5G057)
  3-O-(beta-D-xylosyl)-L-seryl-[protein] + UDP-alpha-D-galactose = 3-O-(beta-D-galactosyl-(1->4)-beta-D-xylosyl)-L-seryl-[protein] + UDP + H(+) [RHEA:15297]
Member: N-acetylgalactosaminide beta-1,3-galactosyltransferase (EC 2.4.1.122). Genes: c1galt1a (A0A8C5DZF6), c1galt1lb (A0A8C5EQ71), c1galt1la (A0A8C5GX64)
  an N-acetyl-alpha-D-galactosaminyl derivative + UDP-alpha-D-galactose = a beta-D-galactosyl-(1->3)-N-acetyl-alpha-D-galactosaminyl derivative + UDP + H(+) [RHEA:15621]
Member: alpha-1,6-mannosyl-glycoprotein 6-beta-N-acetylglucosaminyltransferase (EC 2.4.1.155). Genes: LOC114467149 (A0A8C5DDG3), LOC114481798 (A0A8C5EGJ1), mgat5 (A0A8C5G1N5), LOC114468319 (A0A8C5G9B4)
  N(4)-{beta-D-GlcNAc-(1->2)-[beta-D-GlcNAc-(1->4)]-alpha-D-Man-(1->3)-[beta-D-GlcNAc-(1->2)-alpha-D-Man-(1->6)]-beta-D-Man-(1->4)-beta-D-GlcNAc-(1->4)-beta-D-GlcNAc}-L-asparaginyl-[protein] + UDP-N-acetyl-alpha-D-glucosamine = N(4)-{beta-D-GlcNAc-(1->2)-[beta-D-GlcNAc-(1->4)]-alpha-D-Man-(1->3)-[beta-D-GlcNAc-(1->2)-[beta-D-GlcNAc-(1->6)]-alpha-D-Man-(1->6)]-beta-D-Man-(1->4)-beta-D-GlcNAc-(1->4)-beta-D-GlcNAc}-L-asparaginyl-[protein] + UDP + H(+) [RHEA:16921]
Member: dolichyl-phosphate-mannose--protein mannosyltransferase (EC 2.4.1.109). Genes: pomt2 (A0A8C5G3R7)
  a di-trans,poly-cis-dolichyl beta-D-mannosyl phosphate + L-seryl-[protein] = 3-O-(alpha-D-mannosyl)-L-seryl-[protein] + a di-trans,poly-cis-dolichyl phosphate + H(+) [RHEA:17377]
  a di-trans,poly-cis-dolichyl beta-D-mannosyl phosphate + L-threonyl-[protein] = 3-O-(alpha-D-mannosyl)-L-threonyl-[protein] + a di-trans,poly-cis-dolichyl phosphate + H(+) [RHEA:53396]
Member: N-acetyllactosamine synthase (EC 2.4.1.90). Genes: LOC114477616 (A0A8C5EEZ7), b4galt4 (A0A8C5G6L6), LOC114479224 (A0A8C5GBX1), LOC114454477 (A0A8C5GYR2), b4galt1l (A0A8C5NAQ7)
  N-acetyl-D-glucosamine + UDP-alpha-D-galactose = beta-D-galactosyl-(1->4)-N-acetyl-D-glucosamine + UDP + H(+) [RHEA:17745]
Member: N-acetyllactosamine synthase (EC 2.4.1.90); neolactotriaosylceramide beta-1,4-galactosyltransferase (EC 2.4.1.275); beta-N-acetylglucosaminylglycopeptide beta-1,4-galactosyltransferase (EC 2.4.1.38). Genes: b4galt3 (A0A8C5H6M9)
  N-acetyl-D-glucosamine + UDP-alpha-D-galactose = beta-D-galactosyl-(1->4)-N-acetyl-D-glucosamine + UDP + H(+) [RHEA:17745]
  a beta-D-GlcNAc-(1->3)-beta-D-Gal-(1->4)-beta-D-Glc-(1<->1)-Cer(d18:1(4E)) + UDP-alpha-D-galactose = a neolactoside nLc4Cer(d18:1(4E)) + UDP + H(+) [RHEA:31499]
  an N-acetyl-beta-D-glucosaminyl derivative + UDP-alpha-D-galactose = a beta-D-galactosyl-(1->4)-N-acetyl-beta-D-glucosaminyl derivative + UDP + H(+) [RHEA:22932]
  a neolactoside IV(3)-beta-GlcNAc-nLc4Cer + UDP-alpha-D-galactose = a neolactoside nLc6Cer + UDP + H(+) [RHEA:62548]
  a beta-D-glucosylceramide + UDP-alpha-D-galactose = a beta-D-galactosyl-(1->4)-beta-D-glucosyl-(1<->1)-ceramide + UDP + H(+) [RHEA:62552]
Member: N-acetylglucosaminyl-proteoglycan 4-beta-glucuronosyltransferase (EC 2.4.1.225); glucuronosyl-N-acetylglucosaminyl-proteoglycan 4-alpha-N-acetylglucosaminyltransferase (EC 2.4.1.224). Genes: LOC114478113 (A0A8C5DN67), ext1b (A0A8C5ES98), LOC114457548 (A0A8C5I5L3)
  3-O-{alpha-D-GlcNAc-[(1->4)-beta-D-GlcA-(1->4)-alpha-D-GlcNAc](n)-(1->4)-beta-D-GlcA-(1->3)-beta-D-Gal-(1->3)-beta-D-Gal-(1->4)-beta-D-Xyl}-L-seryl-[protein] + UDP-alpha-D-glucuronate = 3-O-{[(1->4)-beta-D-GlcA-(1->4)-alpha-D-GlcNAc](n+1)-(1->4)-beta-D-GlcA-(1->3)-beta-D-Gal-(1->3)-beta-D-Gal-(1->4)-beta-D-Xyl}-L-seryl-[protein] + UDP + H(+) [RHEA:20908]
  3-O-{[(1->4)-beta-D-GlcA-(1->4)-alpha-D-GlcNAc](n)-(1->4)-beta-D-GlcA-(1->3)-beta-D-Gal-(1->3)-beta-D-Gal-(1->4)-beta-D-Xyl}-L-seryl-[protein] + UDP-N-acetyl-alpha-D-glucosamine = 3-O-{alpha-D-GlcNAc-[(1->4)-beta-D-GlcA-(1->4)-alpha-D-GlcNAc](n)-(1->4)-beta-D-GlcA-(1->3)-beta-D-Gal-(1->3)-beta-D-Gal-(1->4)-beta-D-Xyl}-L-seryl-[protein] + UDP + H(+) [RHEA:16213]
Member: dolichyl-phosphate beta-D-mannosyltransferase (EC 2.4.1.83). Genes: dpm1 (A0A8C5EN08)
  a di-trans,poly-cis-dolichyl phosphate + GDP-alpha-D-mannose = a di-trans,poly-cis-dolichyl beta-D-mannosyl phosphate + GDP [RHEA:21184]
Member: dolichyl-diphosphooligosaccharide--protein glycotransferase (EC 2.4.99.18). Genes: LOC114477963 (A0A8C5EEN4), stt3a (A0A8C5EVJ5), LOC114472113 (A0A8C5GCA5)
  a di-trans,poly-cis-dolichyl diphosphooligosaccharide + L-asparaginyl-[protein] = N(4)-(oligosaccharide-(1->4)-N-acetyl-beta-D-glucosaminyl-(1->4)-N-acetyl-beta-D-glucosaminyl)-L-asparaginyl-[protein] + a di-trans,poly-cis-dolichyl diphosphate + H(+) [RHEA:22980]
Member: galactosylgalactosylxylosylprotein 3-beta-glucuronosyltransferase (EC 2.4.1.135). Genes: b3gat3 (A0A8C5DYE1), b3gat1a (A0A8C5EHS8), b3gat2 (A0A8C5GAB8), LOC114475540 (A0A8C5GAR6)
  3-O-(beta-D-galactosyl-(1->3)-beta-D-galactosyl-(1->4)-beta-D-xylosyl)-L-seryl-[protein] + UDP-alpha-D-glucuronate = 3-O-(beta-D-GlcA-(1->3)-beta-D-Gal-(1->3)-beta-D-Gal-(1->4)-beta-D-Xyl)-L-seryl-[protein] + UDP + H(+) [RHEA:24168]
Member: GDP-Man:Man2GlcNAc2-PP-dolichol alpha-1,6-mannosyltransferase (EC 2.4.1.257); GDP-Man:Man1GlcNAc2-PP-dolichol alpha-1,3-mannosyltransferase (EC 2.4.1.132). Genes: alg2 (A0A8C5EDF8)
  an alpha-D-Man-(1->3)-beta-D-Man-(1->4)-beta-D-GlcNAc-(1->4)-alpha-D-GlcNAc-diphospho-di-trans,poly-cis-dolichol + GDP-alpha-D-mannose = an alpha-D-Man-(1->3)-[alpha-D-Man-(1->6)]-beta-D-Man-(1->4)-beta-D-GlcNAc-(1->4)-alpha-D-GlcNAc-diphospho-di-trans,poly-cis-dolichol + GDP + H(+) [RHEA:29519]
  a beta-D-Man-(1->4)-beta-D-GlcNAc-(1->4)-alpha-D-GlcNAc-diphospho-di-trans,poly-cis-dolichol + GDP-alpha-D-mannose = an alpha-D-Man-(1->3)-beta-D-Man-(1->4)-beta-D-GlcNAc-(1->4)-alpha-D-GlcNAc-diphospho-di-trans,poly-cis-dolichol + GDP + H(+) [RHEA:29515]
  an alpha-D-Man-(1->6)-beta-D-Man-(1->4)-beta-D-GlcNAc-(1->4)-alpha-D-GlcNAc-diphospho-di-trans,poly-cis-dolichol + GDP-alpha-D-mannose = an alpha-D-Man-(1->3)-[alpha-D-Man-(1->6)]-beta-D-Man-(1->4)-beta-D-GlcNAc-(1->4)-alpha-D-GlcNAc-diphospho-di-trans,poly-cis-dolichol + GDP + H(+) [RHEA:79027]
  a beta-D-Man-(1->4)-beta-D-GlcNAc-(1->4)-alpha-D-GlcNAc-diphospho-di-trans,poly-cis-dolichol + GDP-alpha-D-mannose = an alpha-D-Man-(1->6)-beta-D-Man-(1->4)-beta-D-GlcNAc-(1->4)-alpha-D-GlcNAc-diphospho-di-trans,poly-cis-dolichol + GDP + H(+) [RHEA:79023]
Member: GDP-Man:Man3GlcNAc2-PP-dolichol alpha-1,2-mannosyltransferase (EC 2.4.1.131). Genes: alg11 (A0A8C5EMC8)
  an alpha-D-Man-(1->3)-[alpha-D-Man-(1->6)]-beta-D-Man-(1->4)-beta-D-GlcNAc-(1->4)-alpha-D-GlcNAc-diphospho-di-trans,poly-cis-dolichol + 2 GDP-alpha-D-mannose = an alpha-D-Man-(1->2)-alpha-D-Man-(1->2)-alpha-D-Man-(1->3)-[alpha-D-Man-(1->6)]-beta-D-Man-(1->4)-beta-D-GlcNAc-(1->4)-alpha-D-GlcNAc-diphospho-di-trans,poly-cis-dolichol + 2 GDP + 2 H(+) [RHEA:29523]
Member: dolichyl-P-Man:Man5GlcNAc2-PP-dolichol alpha-1,3-mannosyltransferase (EC 2.4.1.258). Genes: alg3 (A0A8C5GJ56)
  an alpha-D-Man-(1->2)-alpha-D-Man-(1->2)-alpha-D-Man-(1->3)-[alpha-D-Man-(1->6)]-beta-D-Man-(1->4)-beta-D-GlcNAc-(1->4)-alpha-D-GlcNAc-diphospho-di-trans,poly-cis-dolichol + a di-trans,poly-cis-dolichyl beta-D-mannosyl phosphate = an alpha-D-Man-(1->2)-alpha-D-Man-(1->2)-alpha-D-Man-(1->3)-[alpha-D-Man-(1->3)-alpha-D-Man-(1->6)]-beta-D-Man-(1->4)-beta-D-GlcNAc-(1->4)-alpha-D-GlcNAc-diphospho-di-trans,poly-cis-dolichol + a di-trans,poly-cis-dolichyl phosphate + H(+) [RHEA:29527]
Member: dolichyl-P-Man:Man7GlcNAc2-PP-dolichol alpha-1,6-mannosyltransferase (EC 2.4.1.260). Genes: alg12 (A0A8C5NFR2)
  an alpha-D-Man-(1->2)-alpha-D-Man-(1->2)-alpha-D-Man-(1->3)-[alpha-D-Man-(1->2)-alpha-D-Man-(1->3)-alpha-D-Man-(1->6)]-beta-D-Man-(1->4)-beta-D-GlcNAc-(1->4)-alpha-D-GlcNAc-diphospho-di-trans,poly-cis-dolichol + a di-trans,poly-cis-dolichyl beta-D-mannosyl phosphate = an alpha-D-Man-(1->2)-alpha-D-Man-(1->2)-alpha-D-Man-(1->3)-[alpha-D-Man-(1->2)-alpha-D-Man-(1->3)-[alpha-D-Man-(1->6)]-alpha-D-Man-(1->6)]-beta-D-Man-(1->4)-beta-D-GlcNAc-(1->4)-alpha-D-GlcNAc-diphospho-di-trans,poly-cis-dolichol + a di-trans,poly-cis-dolichyl phosphate + H(+) [RHEA:29535]
Member: dolichyl-P-Glc:Man9GlcNAc2-PP-dolichol alpha-1,3-glucosyltransferase (EC 2.4.1.267). Genes: alg6 (A0A8C5GTJ0)
  an alpha-D-Man-(1->2)-alpha-D-Man-(1->2)-alpha-D-Man-(1->3)-[alpha-D-Man-(1->2)-alpha-D-Man-(1->3)-[alpha-D-Man-(1->2)-alpha-D-Man-(1->6)]-alpha-D-Man-(1->6)]-beta-D-Man-(1->4)-beta-D-GlcNAc-(1->4)-alpha-D-GlcNAc-diphospho-di-trans,poly-cis-dolichol + a di-trans,poly-cis-dolichyl beta-D-glucosyl phosphate = an alpha-D-Glc-(1->3)-alpha-D-Man-(1->2)-alpha-D-Man-(1->2)-alpha-D-Man-(1->3)-[alpha-D-Man-(1->2)-alpha-D-Man-(1->3)-[alpha-D-Man-(1->2)-alpha-D-Man-(1->6)]-alpha-D-Man-(1->6)]-beta-D-Man-(1->4)-beta-D-GlcNAc-(1->4)-alpha-D-GlcNAc-diphospho-di-trans,poly-cis-dolichol + a di-trans,poly-cis-dolichyl phosphate + H(+) [RHEA:30635]
Member: glucosylceramide beta-1,4-galactosyltransferase (EC 2.4.1.274). Genes: b4galt5 (A0A8C5DZW4)
  a beta-D-glucosyl-(1<->1')-N-acylsphing-4-enine + UDP-alpha-D-galactose = a beta-D-Gal-(1->4)-beta-D-Glc-(1<->1)-Cer(d18:1(4E)) + UDP + H(+) [RHEA:31495]
Member: protein O-mannose beta-1,4-N-acetylglucosaminyltransferase (EC 2.4.1.312). Genes: pomgnt2 (A0A8C5EAI8)
  3-O-(alpha-D-mannosyl)-L-threonyl-[protein] + UDP-N-acetyl-alpha-D-glucosamine = 3-O-(N-acetyl-beta-D-glucosaminyl-(1->4)-alpha-D-mannosyl)-L-threonyl-[protein] + UDP + H(+) [RHEA:37663]
Member. Genes: b4gat1 (A0A8C5HVE7)
  3-O-[beta-D-Xyl-(1->4)-Rib-ol-P-Rib-ol-P-3-beta-D-GalNAc-(1->3)-beta-D-GlcNAc-(1->4)-(O-6-P-alpha-D-Man)]-Thr-[protein] + UDP-alpha-D-glucuronate = 3-O-[beta-D-GlcA-(1->3)-beta-D-Xyl-(1->4)-Rib-ol-P-Rib-ol-P-3-beta-D-GalNAc-(1->3)-beta-D-GlcNAc-(1->4)-(O-6-P-alpha-D-Man)]-Thr-[protein] + UDP + H(+) [RHEA:46860]
Member: polypeptide N-acetylgalactosaminyltransferase (EC 2.4.1.41). Genes: galnt16 (A0A8C5DKL8), LOC114476182 (A0A8C5DVL6), galnt14 (A0A8C5E5C3), galnt2 (A0A8C5GZ59), galnt6 (A0A8C5H946), galnt3 (A0A8C5I7M5)
  L-threonyl-[protein] + UDP-N-acetyl-alpha-D-galactosamine = a 3-O-[N-acetyl-alpha-D-galactosaminyl]-L-threonyl-[protein] + UDP + H(+) [RHEA:52424]
  L-seryl-[protein] + UDP-N-acetyl-alpha-D-galactosamine = a 3-O-[N-acetyl-alpha-D-galactosaminyl]-L-seryl-[protein] + UDP + H(+) [RHEA:23956]
Member: ditrans,polycis-polyprenyl diphosphate synthase [(2E,6E)-farnesyl diphosphate specific] (EC 2.5.1.87). Genes: nus1 (A0A8C5ESK4)
  n isopentenyl diphosphate + (2E,6E)-farnesyl diphosphate = a di-trans,poly-cis-polyprenyl diphosphate + n diphosphate [RHEA:53008]
Member: dolichyl-phosphate-mannose--protein mannosyltransferase (EC 2.4.1.109). Genes: pomt2 (A0A8C5G3H0)
  a di-trans,poly-cis-dolichyl beta-D-mannosyl phosphate + L-threonyl-[protein] = 3-O-(alpha-D-mannosyl)-L-threonyl-[protein] + a di-trans,poly-cis-dolichyl phosphate + H(+) [RHEA:53396]
  a di-trans,poly-cis-dolichyl beta-D-mannosyl phosphate + L-seryl-[protein] = 3-O-(alpha-D-mannosyl)-L-seryl-[protein] + a di-trans,poly-cis-dolichyl phosphate + H(+) [RHEA:17377]
Member: D-ribitol-5-phosphate cytidylyltransferase (EC 2.7.7.40). Genes: crppa (A0A8C5ECS3)
  D-ribulose 5-phosphate + CTP + H(+) = CDP-D-ribulose + diphosphate [RHEA:53612]
  D-ribitol 5-phosphate + CTP + H(+) = CDP-L-ribitol + diphosphate [RHEA:12456]
  D-ribose 5-phosphate + CTP + H(+) = CDP-D-ribose + diphosphate [RHEA:53872]
Member. Genes: pomgnt1 (A0A8C5D5D6)
  3-O-(alpha-D-mannosyl)-L-threonyl-[protein] + UDP-N-acetyl-alpha-D-glucosamine = 3-O-(N-acetyl-beta-D-glucosaminyl-(1->2)-alpha-D-mannosyl)-L-threonyl-[protein] + UDP + H(+) [RHEA:54128]
Member. Genes: LOC114469337 (A0A8C5ESM6)
  an N-acetyl-alpha-neuraminyl-(2->3)-beta-D-galactosyl-(1->4)-N-acetyl-beta-D-glucosaminyl derivative + GDP-beta-L-fucose = an alpha-Neu5Ac-(2->3)-beta-D-Gal-(1->4)-[alpha-L-Fuc-(1->3)]-beta-D-GlcNAc derivative + GDP + H(+) [RHEA:56076]
Member: 4-galactosyl-N-acetylglucosaminide 3-alpha-L-fucosyltransferase (EC 2.4.1.152). Genes: fut9a (A0A8C5HMN2)
  an N-acetyl-alpha-neuraminyl-(2->3)-beta-D-galactosyl-(1->4)-N-acetyl-beta-D-glucosaminyl derivative + GDP-beta-L-fucose = an alpha-Neu5Ac-(2->3)-beta-D-Gal-(1->4)-[alpha-L-Fuc-(1->3)]-beta-D-GlcNAc derivative + GDP + H(+) [RHEA:56076]
  a beta-D-galactosyl-(1->4)-N-acetyl-beta-D-glucosaminyl derivative + GDP-beta-L-fucose = a beta-D-galactosyl-(1->4)-[alpha-L-fucosyl-(1->3)]-N-acetyl-beta-D-glucosaminyl derivative + GDP + H(+) [RHEA:14257]
  a neolactoside nLc4Cer + GDP-beta-L-fucose = a neolactoside III(3)-alpha-Fuc-nLc4Cer + GDP + H(+) [RHEA:48376]
  an alpha-Neu5Ac-(2->3)-beta-D-Gal-(1->4)-beta-D-GlcNAc-(1->3)-beta-D-Gal-(1->4)-beta-D-GlcNAc derivative + GDP-beta-L-fucose = an alpha-Neu5Ac-(2->3)-beta-D-Gal-(1->4)-beta-D-GlcNAc-(1->3)-beta-D-Gal-(1->4)-[alpha-L-Fuc-(1->3)]-beta-D-GlcNAc derivative + GDP + H(+) [RHEA:68044]
  an alpha-L-Fuc-(1->2)-beta-D-Gal-(1->4)-beta-D-GlcNAc derivative + GDP-beta-L-fucose = an alpha-L-Fuc-(1->2)-beta-D-Gal-(1->4)-[alpha-L-Fuc-(1->3)]-beta-D-GlcNAc derivative + GDP + H(+) [RHEA:77191]
  beta-D-Gal-(1->4)-beta-D-GlcNAc-(1->3)-beta-D-Gal-(1->4)-D-Glc + GDP-beta-L-fucose = beta-D-Gal-(1->4)-[alpha-L-Fuc-(1->3)]-beta-D-GlcNAc-(1->3)-beta-D-Gal-(1->4)-D-Glc + GDP + H(+) [RHEA:77187]
  alpha-D-galactosyl-(1->3)-beta-D-galactosyl-(1->4)-N-acetyl-beta-D-glucosaminyl-(1->3)-beta-D-galactosyl-(1->4)-beta-D-glucosyl-(1<->1')-ceramide + GDP-beta-L-fucose = a neolactoside IV(3)-alpha-Gal,III(3)-alpha-Fuc-nLc4Cer + GDP + H(+) [RHEA:48380]
  alpha-N-glycoloylneuraminosyl-(2->3)-beta-D-galactosyl-(1->4)-N-acetyl-beta-D-glucosaminyl-(1->3)-beta-D-galactosyl-(1->4)-N-acetyl-beta-D-glucosaminyl-(1->3)-beta-D-galactosyl-(1->4)-beta-D-glucosyl-(1<->1')-ceramide + GDP-beta-L-fucose = alpha-N-glycoloylneuraminosyl-(2->3)-beta-D-galactosyl-(1->4)-N-acetyl-beta-D-glucosaminyl-(1->3)-beta-D-galactosyl-(1->4)-[alpha-L-fucosyl-(1->3)]-N-acetyl-beta-D-glucosaminyl-(1->3)-beta-D-galactosyl-(1->4)-beta-D-glucosyl-(1<->1')-ceramide + GDP + H(+) [RHEA:48388]
Member: 4-galactosyl-N-acetylglucosaminide 3-alpha-L-fucosyltransferase (EC 2.4.1.152). Genes: ENSGWIG00000010898.1 (A0A8C5ED99), ENSGWIG00000006580.1 (A0A8C5G334)
  an N-acetyl-alpha-neuraminyl-(2->3)-beta-D-galactosyl-(1->4)-N-acetyl-beta-D-glucosaminyl derivative + GDP-beta-L-fucose = an alpha-Neu5Ac-(2->3)-beta-D-Gal-(1->4)-[alpha-L-Fuc-(1->3)]-beta-D-GlcNAc derivative + GDP + H(+) [RHEA:56076]
  a beta-D-galactosyl-(1->4)-N-acetyl-beta-D-glucosaminyl derivative + GDP-beta-L-fucose = a beta-D-galactosyl-(1->4)-[alpha-L-fucosyl-(1->3)]-N-acetyl-beta-D-glucosaminyl derivative + GDP + H(+) [RHEA:14257]
  an alpha-Neu5Ac-(2->3)-beta-D-Gal-(1->4)-beta-D-GlcNAc-(1->3)-beta-D-Gal-(1->4)-beta-D-GlcNAc derivative + GDP-beta-L-fucose = an alpha-Neu5Ac-(2->3)-beta-D-Gal-(1->4)-beta-D-GlcNAc-(1->3)-beta-D-Gal-(1->4)-[alpha-L-Fuc-(1->3)]-beta-D-GlcNAc derivative + GDP + H(+) [RHEA:68044]
  an alpha-Neu5Ac-(2->3)-beta-D-Gal-(1->4)-beta-D-GlcNAc6S derivative + GDP-beta-L-fucose = an alpha-Neu5Ac-(2->3)-beta-D-Gal-(1->4)-[alpha-L-Fuc-(1->3)]-beta-D-GlcNAc6S derivative + GDP + H(+) [RHEA:62004]
Member. Genes: uggt1 (A0A8C5I386), uggt2 (A0A8C5I6K1)
  N(4)-(alpha-D-Man-(1->2)-alpha-D-Man-(1->2)-alpha-D-Man-(1->3)-[alpha-D-Man-(1->2)-alpha-D-Man-(1->3)-[alpha-D-Man-(1->2)-alpha-D-Man-(1->6)]-alpha-D-Man-(1->6)]-beta-D-Man-(1->4)-beta-D-GlcNAc-(1->4)-beta-D-GlcNAc)-L-asparaginyl-[protein] (N-glucan mannose isomer 9A1,2,3B1,2,3) + UDP-alpha-D-glucose = N(4)-(alpha-D-Glc-(1->3)-alpha-D-Man-(1->2)-alpha-D-Man-(1->2)-alpha-D-Man-(1->3)-[alpha-D-Man-(1->2)-alpha-D-Man-(1->3)-[alpha-D-Man-(1->2)-alpha-D-Man-(1->6)]-alpha-D-Man-(1->6)]-beta-D-Man-(1->4)-beta-D-GlcNAc-(1->4)-beta-D-GlcNAc)-L-asparaginyl-[protein] + UDP + H(+) [RHEA:61304]
Member: peptide-O-fucosyltransferase (EC 2.4.1.221); 4-galactosyl-N-acetylglucosaminide 3-alpha-L-fucosyltransferase (EC 2.4.1.152). Genes: ENSGWIG00000006585.1 (A0A8C5DSX1), LOC114474697 (A0A8C5ED49), ENSGWIG00000006574.1 (A0A8C5G3C9)
  L-seryl-[protein] + GDP-beta-L-fucose = 3-O-(alpha-L-fucosyl)-L-seryl-[protein] + GDP + H(+) [RHEA:63644]
  L-threonyl-[protein] + GDP-beta-L-fucose = 3-O-(alpha-L-fucosyl)-L-threonyl-[protein] + GDP + H(+) [RHEA:70491]
  an N-acetyl-alpha-neuraminyl-(2->3)-beta-D-galactosyl-(1->4)-N-acetyl-beta-D-glucosaminyl derivative + GDP-beta-L-fucose = an alpha-Neu5Ac-(2->3)-beta-D-Gal-(1->4)-[alpha-L-Fuc-(1->3)]-beta-D-GlcNAc derivative + GDP + H(+) [RHEA:56076]
  a beta-D-galactosyl-(1->4)-N-acetyl-beta-D-glucosaminyl derivative + GDP-beta-L-fucose = a beta-D-galactosyl-(1->4)-[alpha-L-fucosyl-(1->3)]-N-acetyl-beta-D-glucosaminyl derivative + GDP + H(+) [RHEA:14257]
  an alpha-Neu5Ac-(2->3)-beta-D-Gal-(1->4)-beta-D-GlcNAc-(1->3)-beta-D-Gal-(1->4)-beta-D-GlcNAc derivative + GDP-beta-L-fucose = an alpha-Neu5Ac-(2->3)-beta-D-Gal-(1->4)-beta-D-GlcNAc-(1->3)-beta-D-Gal-(1->4)-[alpha-L-Fuc-(1->3)]-beta-D-GlcNAc derivative + GDP + H(+) [RHEA:68044]
  an alpha-Neu5Ac-(2->3)-beta-D-Gal-(1->4)-beta-D-GlcNAc6S derivative + GDP-beta-L-fucose = an alpha-Neu5Ac-(2->3)-beta-D-Gal-(1->4)-[alpha-L-Fuc-(1->3)]-beta-D-GlcNAc6S derivative + GDP + H(+) [RHEA:62004]
Member: peptide-O-fucosyltransferase (EC 2.4.1.221). Genes: fut11 (A0A8C5E399), pofut1 (A0A8C5GEV8)
  L-threonyl-[protein] + GDP-beta-L-fucose = 3-O-(alpha-L-fucosyl)-L-threonyl-[protein] + GDP + H(+) [RHEA:70491]
  L-seryl-[protein] + GDP-beta-L-fucose = 3-O-(alpha-L-fucosyl)-L-seryl-[protein] + GDP + H(+) [RHEA:63644]
Member: peptide-O-fucosyltransferase (EC 2.4.1.221); 4-galactosyl-N-acetylglucosaminide 3-alpha-L-fucosyltransferase (EC 2.4.1.152). Genes: ENSGWIG00000006584.1 (A0A8C5DSG9), ENSGWIG00000006596.1 (A0A8C5DUL4), LOC114474131 (A0A8C5E1M7), ENSGWIG00000015417.1 (A0A8C5GFC4), ENSGWIG00000022632.1 (A0A8C5HL37), ENSGWIG00000024870.1 (A0A8C5HZ79)
  L-threonyl-[protein] + GDP-beta-L-fucose = 3-O-(alpha-L-fucosyl)-L-threonyl-[protein] + GDP + H(+) [RHEA:70491]
  L-seryl-[protein] + GDP-beta-L-fucose = 3-O-(alpha-L-fucosyl)-L-seryl-[protein] + GDP + H(+) [RHEA:63644]
  an N-acetyl-alpha-neuraminyl-(2->3)-beta-D-galactosyl-(1->4)-N-acetyl-beta-D-glucosaminyl derivative + GDP-beta-L-fucose = an alpha-Neu5Ac-(2->3)-beta-D-Gal-(1->4)-[alpha-L-Fuc-(1->3)]-beta-D-GlcNAc derivative + GDP + H(+) [RHEA:56076]
  a beta-D-galactosyl-(1->4)-N-acetyl-beta-D-glucosaminyl derivative + GDP-beta-L-fucose = a beta-D-galactosyl-(1->4)-[alpha-L-fucosyl-(1->3)]-N-acetyl-beta-D-glucosaminyl derivative + GDP + H(+) [RHEA:14257]
  an alpha-Neu5Ac-(2->3)-beta-D-Gal-(1->4)-beta-D-GlcNAc-(1->3)-beta-D-Gal-(1->4)-beta-D-GlcNAc derivative + GDP-beta-L-fucose = an alpha-Neu5Ac-(2->3)-beta-D-Gal-(1->4)-beta-D-GlcNAc-(1->3)-beta-D-Gal-(1->4)-[alpha-L-Fuc-(1->3)]-beta-D-GlcNAc derivative + GDP + H(+) [RHEA:68044]
  an alpha-Neu5Ac-(2->3)-beta-D-Gal-(1->4)-beta-D-GlcNAc6S derivative + GDP-beta-L-fucose = an alpha-Neu5Ac-(2->3)-beta-D-Gal-(1->4)-[alpha-L-Fuc-(1->3)]-beta-D-GlcNAc6S derivative + GDP + H(+) [RHEA:62004]
Member: polyprenal reductase (EC 1.3.1.94); 3-oxo-5alpha-steroid 4-dehydrogenase (NADP(+)) (EC 1.3.1.22). Genes: srd5a3 (A0A8C5G8B7)
  a di-trans,poly-cis-dolichal + NADP(+) = a di-trans,poly-cis-polyprenal + NADPH + H(+) [RHEA:80727]
  androst-4-ene-3,17-dione + NADPH + H(+) = 5alpha-androstan-3,17-dione + NADP(+) [RHEA:50816]
  a 3-oxo-5alpha-steroid + NADP(+) = a 3-oxo-Delta(4)-steroid + NADPH + H(+) [RHEA:54384]
  17beta-hydroxy-5alpha-androstan-3-one + NADP(+) = testosterone + NADPH + H(+) [RHEA:50820]
Other members. Genes: galnt7 (A0A8C5CZR4), galnt15 (A0A8C5DAV1), LOC114472318 (A0A8C5DG81), LOC114458853 (A0A8C5DGN1), si:ch73-91k6.2 (A0A8C5DI72), galnt17 (A0A8C5DTK0), tmtc2b (A0A8C5DVI7), rpn1 (A0A8C5DWR2), galnt9 (A0A8C5E1R9), ogt.1 (A0A8C5E2M2), tmtc3 (A0A8C5E3W1), tmtc2a (A0A8C5E4E4), tmtc4 (A0A8C5E969), galnt18a (A0A8C5EC31), galnt1 (A0A8C5EF98), LOC114472572 (A0A8C5ERB3), galnt8 (A0A8C5ET18), ddost (A0A8C5ETV1), mgat2 (A0A8C5GTT1), rpn2 (A0A8C5GVB0), dad1 (A0A8C5GVT9), galnt18b (A0A8C5GW68), galnt2 (A0A8C5H266), magt1 (A0A8C5H4I3), tusc3 (A0A8C5HAB1), galnt12 (A0A8C5HB64), alg9 (A0A8C5HL07), tmtc1 (A0A8C5HM92), galnt13 (A0A8C5HWE7), dpm2 (A0A8C5HZ05), ostc (A0A8C5I5W0), poc1bl (A0A8C5NBE0), galnt5 (A0A8C5NFP4)
